One subsystem of KBase model GCF_001185205.1, a genome-scale metabolic model of Devosia sp. H5989: 4 reactions and 5 genes.
The model file names no subsystems; reactions are grouped by the subsystem or pathway that their identifiers have in BiGG, VMH, KEGG or MetaCyc, so a group may be only a fragment of its pathway.

- L-Phenylalanine + H+ → CO2 + Phenethylamine in the cytosol. L-phenylalanine carboxy-lyase (phenylethylamine-forming) (EC 4.1.1.28, 4.1.1.53), encoded by XM25_RS03630.
- NAD + 4 H+ + (3S)-3-Hydroxyadipyl-CoA ⇌ NADH + 3-Oxoadipyl-CoA in the cytosol. (S)-3-hydroxyacyl-CoA:NAD+ oxidoreductase (EC 1.1.1.157, 1.1.1.35), encoded by XM25_RS14530.
- 2-Oxoglutarate + L-Phenylalanine ⇌ L-Glutamate + Phenylpyruvate in the cytosol. L-Phenylalanine:2-oxoglutarate aminotransferase (EC 2.6.1.1, 2.6.1.5, 2.6.1.57), encoded by (XM25_RS10690 and XM25_RS16790) or XM25_RS10690.
- O2 + Phenylpyruvate → CO2 + 2-Hydroxyphenylacetate in the cytosol. Phenylpyruvate:oxygen oxidoreductase (hydroxylating,decarboxylating) (EC 1.13.11.27), encoded by XM25_RS01055.

Subsystem: Phenylalanine metabolism